Protein lipoylation via endogenous pathway in Trachymyrmex cornetzi

Class: Protein modification. Proteins placed by automatic annotation (unreviewed entries).

Sub-pathway: protein N(6)-(lipoyl)lysine from octanoyl-[acyl-carrier-protein]
Step 1 of 2: lipoyl(octanoyl) transferase (EC 2.3.1.181). Genes: ALC57_15887 (A0A151IVW7)
  octanoyl-[ACP] + L-lysyl-[protein] = N(6)-octanoyl-L-lysyl-[protein] + holo-[ACP] + H(+) [RHEA:17665]
Step 2 of 2: lipoyl synthase (EC 2.8.1.8). Genes: ALC57_07798 (A0A151J7K0)
  [[Fe-S] cluster scaffold protein carrying a second [4Fe-4S](2+) cluster] + N(6)-octanoyl-L-lysyl-[protein] + 2 oxidized [2Fe-2S]-[ferredoxin] + 2 S-adenosyl-L-methionine + 4 H(+) = [[Fe-S] cluster scaffold protein] + N(6)-[(R)-dihydrolipoyl]-L-lysyl-[protein] + 4 Fe(3+) + 2 hydrogen sulfide + 2 5'-deoxyadenosine + 2 L-methionine + 2 reduced [2Fe-2S]-[ferredoxin] [RHEA:16585]
